Cellular respiration > oxidative phosphorylation > cytochrome c oxidase complex > core components > component COX6b
Anthoceros agrestis, MapMan bin assignment (PLAZA 5.0)

Identifier: 2.4.5.1.7
Parent bin: Cellular respiration > oxidative phosphorylation > cytochrome c oxidase complex > core components

Genes assigned to this bin (1):
- AagrBONN_evm.TU.Sc2ySwM_228.994
